Organism: Xenopus tropicalis

Ligands in cell-cell communication lists:
- apoa1: listed by ConnectomeDB2025; inferred from the human pair; PMID 38479648
- apob: listed by ConnectomeDB2025; inferred from the human pair; PMID 23812625
- apoe: listed by ConnectomeDB2025; inferred from the human pair; PMID 12138091

Receptor: scarb1